Organism: Rattus norvegicus (translated from human by orthology)
Modification: phosphorylation
Evidence: text mining, prediction, high-throughput screens or automatic expansion of pathway diagrams; not curated as such by hand; the effect may be indirect

Proteins and sites reported downstream:
1. Jun: Ser63 [REACH; PMID 19010914]

Upstream protein: A0A0G2JZE1